Efferocytosis - Lichenicola cladoniae
KEGG pathway lck04148
Organism: Lichenicola cladoniae (Prokaryotes > Bacteria > Alphaproteobacteria > Lichenicola)
Genes are placed on KEGG's reference pathway by orthology. The organism may not use every step.
Class: Cellular Processes > Transport and catabolism

## Genes
- HN018_14810: type III PLP-dependent enzyme [K01581; EC 4.1.1.17]
- HN018_16930: amino acid decarboxylase [K01581; EC 4.1.1.17]
- petA (HN018_14010): ubiquinol-cytochrome c reductase iron-sulfur subunit [K00411; EC 7.1.1.8]
